One subsystem of EMBL GEMs Ileibacterium massiliense Marseille P3115, a genome-scale metabolic model of Ileibacterium massiliense Marseille P3115: 50 reactions and 21 genes.
The model file names no subsystems; reactions are grouped by the subsystem or pathway that their identifiers have in BiGG, VMH, KEGG or MetaCyc, so a group may be only a fragment of its pathway.

reaction | equation | compartment | EC | gene rule | PMID
D-alanine-D-alanine ligase (reversible) | 2 D-Alanine + ATP ⇌ ADP + D-Alanyl-D-alanine + H+ + Phosphate | cytosol | 6.3.2.4 | WP_071132404.1 | -
UDP-N-acetylmuramoyl-L-alanyl-D-glutamyl-meso-2,6-diaminopimeloyl-D-alanyl-D-alanine synthetase | D-Alanyl-D-alanine + ATP + UDP-N-acetylmuramoyl-L-alanyl-D-gamma-glutamyl-meso-2,6-diaminopimelate → ADP + H+ + Phosphate + UDP-N-acetylmuramoyl-L-alanyl-D-glutamyl-meso-2,6-diaminopimeloyl-D-alanyl-D-alanine | cytosol | 6.3.2.10 | WP_071132885.1 | -
Phospho-N-acetylmuramoyl-pentapeptide-transferase (meso-2,6-diaminopimelate) | Undecaprenyl phosphate + UDP-N-acetylmuramoyl-L-alanyl-D-glutamyl-meso-2,6-diaminopimeloyl-D-alanyl-D-alanine → Undecaprenyl-diphospho-N-acetylmuramoyl-L-alanyl-D-glutamyl-meso-2,6-diaminopimeloyl-D-alanyl-D-alanine + UMP | cytosol | 2.7.8.13 | WP_071132886.1 | -
UDP-N-acetylglucosamine-N-acetylmuramyl-(pentapeptide)pyrophosphoryl-undecaprenol N-acetylglucosamine transferase | UDP-N-acetyl-D-glucosamine + Undecaprenyl-diphospho-N-acetylmuramoyl-L-alanyl-D-glutamyl-meso-2,6-diaminopimeloyl-D-alanyl-D-alanine → H+ + Undecaprenyl-diphospho-N-acetylmuramoyl-(N-acetylglucosamine)-L-ala-D-glu-meso-2,6-diaminopimeloyl-D-ala-D-ala + UDP | cytosol | 2.4.1.227 | WP_071132888.1 | -
Fatty-acid-CoA ligase (decanoate transport via vectoral Co-A coupling) | ATP [cytosol] + CoA [cytosol] + Decanoate (n-C10:0) [periplasm] + H+ [periplasm] → AMP [cytosol] + Decanoyl-CoA (n-C10:0CoA) [cytosol] + H+ [cytosol] + Diphosphate [cytosol] | several | - | WP_071132032.1 or WP_071132645.1 or WP_071132834.1 | -
Fatty-acid-CoA ligase (dodecanoate transport via vectoral Co-A coupling) | ATP [cytosol] + CoA [cytosol] + Dodecanoate (n-C12:0) [periplasm] + H+ [periplasm] → AMP [cytosol] + Dodecanoyl-CoA (n-C12:0CoA) [cytosol] + H+ [cytosol] + Diphosphate [cytosol] | several | - | WP_071132032.1 or WP_071132645.1 or WP_071132834.1 | -
Fatty-acid-CoA thioesterase (dodecanoate) | Dodecanoyl-CoA (n-C12:0CoA) + H2O → CoA + Dodecanoate (n-C12:0) + H+ | cytosol | 3.1.2.2 | - | -
Acyl-[acyl-carrier-protein] synthetase  (n-C12:0) | Acyl carrier protein + ATP + Dodecanoate (n-C12:0) → AMP + Dodecanoyl-ACP (n-C12:0ACP) + Diphosphate | cytosol | 6.2.1. | - | -
Fatty-acid-CoA ligase (tetradecanoate transport via vectoral Co-A coupling) | ATP [cytosol] + CoA [cytosol] + H+ [periplasm] + Tetradecanoate (n-C14:0) [periplasm] → AMP [cytosol] + H+ [cytosol] + Diphosphate [cytosol] + Tetradecanoyl-CoA (n-C14:0CoA) [cytosol] | several | - | WP_071132032.1 or WP_071132645.1 or WP_071132834.1 | -
Fatty-acid-CoA thioesterase (tetradecanoate) | H2O + Tetradecanoyl-CoA (n-C14:0CoA) → CoA + H+ + Tetradecanoate (n-C14:0) | cytosol | 3.1.2.2 | - | -
Acyl-[acyl-carrier-protein] synthetase (n-C14:0) | Acyl carrier protein + ATP + Tetradecanoate (n-C14:0) → AMP + Myristoyl-ACP (n-C14:0ACP) + Diphosphate | cytosol | 6.2.1.20 | - | -
Fatty-acid-CoA ligase (tetradecenoate transport via vectoral Co-A coupling) | ATP [cytosol] + CoA [cytosol] + H+ [periplasm] + Tetradecenoate (n-C14:1) [periplasm] → AMP [cytosol] + H+ [cytosol] + Diphosphate [cytosol] + Tetradecenoyl-CoA (n-C14:1CoA) [cytosol] | several | - | WP_071132032.1 or WP_071132645.1 or WP_071132834.1 | -
Fatty-acid-CoA thioesterase (tetradecenoate) | H2O + Tetradecenoyl-CoA (n-C14:1CoA) → CoA + H+ + Tetradecenoate (n-C14:1) | cytosol | - | - | -
Acyl-[acyl-carrier-protein] synthetase  (n-C14:1) | Acyl carrier protein + ATP + Tetradecenoate (n-C14:1) → AMP + Diphosphate + Cis-tetradec-7-enoyl-[acyl-carrier protein] (n-C14:1) | cytosol | 6.2.1.20 | - | -
Fatty-acid-CoA ligase (hexadecanoate transport via vectoral Co-A coupling) | ATP [cytosol] + CoA [cytosol] + H+ [periplasm] + Hexadecanoate (n-C16:0) [periplasm] → AMP [cytosol] + H+ [cytosol] + Palmitoyl-CoA (n-C16:0CoA) [cytosol] + Diphosphate [cytosol] | several | - | WP_071132032.1 or WP_071132645.1 or WP_071132834.1 | -
Fatty-acid-CoA thioesterase (hexadecanoate) | H2O + Palmitoyl-CoA (n-C16:0CoA) → CoA + H+ + Hexadecanoate (n-C16:0) | cytosol | 3.1.2.22 | - | -
Acyl-[acyl-carrier-protein] synthetase  (n-C16:0) | Acyl carrier protein + ATP + Hexadecanoate (n-C16:0) → AMP + Palmitoyl-ACP (n-C16:0ACP) + Diphosphate | cytosol | 6.2.1.20 | - | -
Fatty-acid-CoA ligase (hexadecenoate transport via vectoral Co-A coupling) | ATP [cytosol] + CoA [cytosol] + H+ [periplasm] + Hexadecenoate (n-C16:1) [periplasm] → AMP [cytosol] + H+ [cytosol] + Hexadecenoyl-CoA (n-C16:1CoA) [cytosol] + Diphosphate [cytosol] | several | - | WP_071132032.1 or WP_071132645.1 or WP_071132834.1 | -
Fatty-acid-CoA thioesterase (hexadecenoate) | H2O + Hexadecenoyl-CoA (n-C16:1CoA) → CoA + H+ + Hexadecenoate (n-C16:1) | cytosol | - | - | -
Acyl-[acyl-carrier-protein] synthetase  (n-C16:1) | Acyl carrier protein + ATP + Hexadecenoate (n-C16:1) → AMP + Cis-hexadec-9-enoyl-[acyl-carrier protein] (n-C16:1) + Diphosphate | cytosol | - | - | -
Fatty-acid-CoA ligase (octadecanoate transport via vectoral Co-A coupling) | ATP [cytosol] + CoA [cytosol] + H+ [periplasm] + Octadecanoate (n-C18:0) [periplasm] → AMP [cytosol] + H+ [cytosol] + Diphosphate [cytosol] + Stearoyl-CoA (n-C18:0CoA) [cytosol] | several | - | WP_071132032.1 or WP_071132645.1 or WP_071132834.1 | -
Fatty-acid-CoA thioesterase (octadecanoate) | H2O + Stearoyl-CoA (n-C18:0CoA) → CoA + H+ + Octadecanoate (n-C18:0) | cytosol | 3.1.2.2 | - | -
Acyl-[acyl-carrier-protein] synthetase  (n-C18:0) | Acyl carrier protein + ATP + Octadecanoate (n-C18:0) → AMP + Octadecanoyl-ACP (n-C18:0ACP) + Diphosphate | cytosol | 6.2.1.20 | - | -
Fatty-acid-CoA ligase (octadecenoate transport via vectoral Co-A coupling) | ATP [cytosol] + CoA [cytosol] + H+ [periplasm] + Octadecenoate (n-C18:1) [periplasm] → AMP [cytosol] + H+ [cytosol] + Octadecenoyl-CoA (n-C18:1CoA) [cytosol] + Diphosphate [cytosol] | several | - | WP_071132032.1 or WP_071132645.1 or WP_071132834.1 | -
Fatty-acid-CoA thioesterase (octadecenoate) | H2O + Octadecenoyl-CoA (n-C18:1CoA) → CoA + H+ + Octadecenoate (n-C18:1) | cytosol | - | - | -
Acyl-[acyl-carrier-protein] synthetase  (n-C18:1) | Acyl carrier protein + ATP + Octadecenoate (n-C18:1) → AMP + Cis-octadec-11-enoyl-[acyl-carrier protein] (n-C18:1) + Diphosphate | cytosol | - | - | -
Fatty-acid-CoA ligase (hexanoate transport via vectoral Co-A coupling) | ATP [cytosol] + CoA [cytosol] + H+ [periplasm] + Hexanoate (n-C6:0) [periplasm] → AMP [cytosol] + H+ [cytosol] + Hexanoyl-CoA (n-C6:0CoA) [cytosol] + Diphosphate [cytosol] | several | - | WP_071132032.1 or WP_071132645.1 or WP_071132834.1 | -
Fatty-acid-CoA ligase (octanoate transport via vectoral Co-A coupling) | ATP [cytosol] + CoA [cytosol] + H+ [periplasm] + Octanoate (n-C8:0) [periplasm] → AMP [cytosol] + H+ [cytosol] + Octanoyl-CoA (n-C8:0CoA) [cytosol] + Diphosphate [cytosol] | several | - | WP_071132032.1 or WP_071132645.1 or WP_071132834.1 | -
Glucosamine-1-phosphate N-acetyltransferase | Acetyl-CoA + D-Glucosamine 1-phosphate → N-Acetyl-D-glucosamine 1-phosphate + CoA + H+ | cytosol | 2.3.1.157 | WP_071131996.1 or WP_071132231.1 or WP_083377353.1 | -
UDP-N-acetylglucosamine diphosphorylase | N-Acetyl-D-glucosamine 1-phosphate + H+ + UTP → Diphosphate + UDP-N-acetyl-D-glucosamine | cytosol | 2.7.7.23 | WP_071131996.1 or WP_071132231.1 or WP_083377353.1 | -
UDP-N-acetylglucosamine 1-carboxyvinyltransferase | Phosphoenolpyruvate + UDP-N-acetyl-D-glucosamine → Phosphate + UDP-N-acetyl-3-O-(1-carboxyvinyl)-D-glucosamine | cytosol | 2.5.1.7 | WP_071132822.1 | -
UDP-N-acetylenolpyruvoylglucosamine reductase | H+ + NADPH + UDP-N-acetyl-3-O-(1-carboxyvinyl)-D-glucosamine → NADP+ + UDP-N-acetylmuramate | cytosol | 1.3.1.98 | WP_071132612.1 | -
UDP-N-acetylmuramoyl-L-alanine synthetase | L-Alanine + ATP + UDP-N-acetylmuramate → ADP + H+ + Phosphate + UDP-N-acetylmuramoyl-L-alanine | cytosol | 6.3.2.8 | WP_071132267.1 | -
UDP-N-acetylmuramoyl-L-alanyl-D-glutamate synthetase | ATP + D-Glutamate + UDP-N-acetylmuramoyl-L-alanine → ADP + H+ + Phosphate + UDP-N-acetylmuramoyl-L-alanyl-D-glutamate | cytosol | 6.3.2.9 | WP_083377444.1 | -
UDP-N-acetylmuramoyl-L-alanyl-D-glutamyl-meso-2,6-diaminopimelate synthetase | Meso-2,6-Diaminoheptanedioate + ATP + UDP-N-acetylmuramoyl-L-alanyl-D-glutamate → ADP + H+ + Phosphate + UDP-N-acetylmuramoyl-L-alanyl-D-gamma-glutamyl-meso-2,6-diaminopimelate | cytosol | 6.3.2.13 | WP_071132793.1 or WP_071133045.1 | -
UTP-glucose-1-phosphate uridylyltransferase (irreversible) | D-Glucose 1-phosphate + H+ + UTP → Diphosphate + UDPglucose | cytosol | 2.7.7.9 | WP_083377353.1 | -
Glutamate racemase | D-Glutamate ⇌ L-Glutamate | cytosol | 5.1.1.3 | WP_071132207.1 | -
Murein D,D-carboxypeptidase (murein5p3p) (periplasm) | H2O + Two linked disacharide pentapeptide and tripeptide murein units (uncrosslinked, middle of chain) → D-Alanine + Two linked disacharide tetrapeptide and tripeptide murein units (uncrosslinked, middle of chain) | extracellular space | 3.4.16.4 | WP_083377366.1 | -
Murein polymerizing transglycosylase | 2 Undecaprenyl-diphospho-N-acetylmuramoyl-(N-acetylglucosamine)-L-ala-D-glu-meso-2,6-diaminopimeloyl-D-ala-D-ala → 2 H+ + Two linked disacharide pentapeptide murein units (uncrosslinked, middle of chain) + 2 Undecaprenyl diphosphate | extracellular space | - | WP_071132056.1 | -
Murein crosslinking transpeptidase 1A:(A2pm->D-ala) (periplasm) | Two linked disacharide pentapeptide murein units (uncrosslinked, middle of chain) → D-Alanine + Two disacharide linked murein units, pentapeptide crosslinked tetrapeptide (A2pm->D-ala) (middle of chain) | extracellular space | - | WP_071132056.1 | -
Murein D,D-carboxypeptidase (murein5px4p) (periplasm) | H2O + Two disacharide linked murein units, pentapeptide crosslinked tetrapeptide (A2pm->D-ala) (middle of chain) → D-Alanine + Two disacharide linked murein units, tetrapeptide corsslinked tetrapeptide (A2pm->D-ala) (middle of chain) | extracellular space | 3.4.16.4 | WP_083377366.1 | -
Murein crosslinking transpeptidase 1B:(A2pm->A2pm) (periplasm) | Two linked disacharide pentapeptide murein units (uncrosslinked, middle of chain) → D-Alanyl-D-alanine + Two disacharide linked murein units, pentapeptide corsslinked tripeptide (A2pm->A2pm) (middle of chain) | extracellular space | - | WP_071132056.1 | -
Murein D,D-carboxypeptidase (murein5p5p) (periplasm) | H2O + Two linked disacharide pentapeptide murein units (uncrosslinked, middle of chain) → D-Alanine + Two linked disacharide pentapeptide and tetrapeptide murein units (uncrosslinked, middle of chain) | extracellular space | 3.4.16.4 | WP_083377366.1 | -
Murein D,D-carboxypeptidase (murein5p4p) (periplasm) | H2O + Two linked disacharide pentapeptide and tetrapeptide murein units (uncrosslinked, middle of chain) → D-Alanine + Two linked disacharide tetrapeptide murein units (uncrosslinked, middle of chain) | extracellular space | 3.4.16.4 | WP_083377366.1 | -
Murein polymerizing transglycosylase 2 (three linked units) | Two linked disacharide pentapeptide murein units (uncrosslinked, middle of chain) + Undecaprenyl-diphospho-N-acetylmuramoyl-(N-acetylglucosamine)-L-ala-D-glu-meso-2,6-diaminopimeloyl-D-ala-D-ala → H+ + Three linked disacharide pentapeptide murein units (uncrosslinked, middle of chain) + Undecaprenyl diphosphate | extracellular space | - | WP_071132056.1 | -
Murein crosslinking transpeptidase 1A:(A2pm->D-ala) (periplasm) | Three linked disacharide pentapeptide murein units (uncrosslinked, middle of chain) → 2 D-Alanine + Three disacharide linked murein units (pentapeptide crosslinked tetrapeptide (A2pm->D-ala) tetrapeptide corsslinked tetrapeptide (A2pm->D-ala)) (middle of chain) | extracellular space | - | WP_071132056.1 | -
Murein D,D-carboxypeptidase (murein5px4px4p) (periplasm) | H2O + Three disacharide linked murein units (pentapeptide crosslinked tetrapeptide (A2pm->D-ala) tetrapeptide corsslinked tetrapeptide (A2pm->D-ala)) (middle of chain) → D-Alanine + Three disacharide linked murein units (tetrapeptide crosslinked tetrapeptide (A2pm->D-ala) & tetrapeptide corsslinked tetrapeptide (A2pm->D-ala)) (middle of chain) | extracellular space | 3.4.16.4 | WP_083377366.1 | -
Undecaprenyl-diphosphatase (periplasm) | H2O + Undecaprenyl diphosphate → H+ + Phosphate + Undecaprenyl phosphate | extracellular space | - | WP_071133037.1 | -
Phosphoglucosamine mutase | D-Glucosamine 1-phosphate ⇌ D-Glucosamine 6-phosphate | cytosol | 5.4.2.10 | WP_071132815.1 | -
Undecaprenyl-diphosphatase | H2O + Undecaprenyl diphosphate → H+ + Phosphate + Undecaprenyl phosphate | cytosol | - | WP_071133037.1 | -

Genes: WP_071132404.1, WP_071132032.1, WP_071132645.1, WP_071132834.1, WP_071131996.1, WP_071132231.1, WP_083377353.1, WP_071132207.1, WP_071132056.1, WP_083377366.1, WP_071132886.1, WP_071132815.1, WP_071132793.1, WP_071133045.1, WP_071132822.1, WP_071132888.1, WP_083377444.1, WP_071132267.1, WP_071132612.1, WP_071133037.1, WP_071132885.1

Subsystem: Cell Envelope Biosynthesis